Organism: Sphingomonas pseudosanguinis. Proteins placed by automatic annotation (unreviewed entries).

Sub-pathway: GMP from XMP (L-Gln route)
Step 1 of 1: GMP synthase (glutamine-hydrolyzing) (EC 6.3.5.2). Genes: guaA (GGR48_003118, A0A7W6AD71)
  XMP + L-glutamine + ATP + H2O = GMP + L-glutamate + AMP + diphosphate + 2 H(+) [RHEA:11680]

Pathway: GMP biosynthesis (purine metabolism) in Sphingomonas pseudosanguinis.
